Pyruvate fermentation to lactate in Synchytrium microbalum

Class: Fermentation. Proteins placed by automatic annotation (unreviewed entries).

Sub-pathway: (S)-lactate from pyruvate
Step 1 of 1: L-lactate dehydrogenase (EC 1.1.1.27). Genes: SmJEL517_g03949 (A0A507C156)
  (S)-lactate + NAD(+) = pyruvate + NADH + H(+) [RHEA:23444]
